# Chromatin organisation > nucleosome remodeling > SWR1 chromatin remodeling complex > helicase component RVB

Organism: Oryza sativa ssp. japonica
Source: MapMan bin assignment (PLAZA 5.0)

Genes assigned to this bin (3):
- LOC4327368 (ruvB-like protein 1)
- LOC4340348 (uncharacterized LOC4340348)
- LOC4342553 (ruvB-like protein 1)

Identifier: 12.4.4.5
Parent bin: Chromatin organisation > nucleosome remodeling > SWR1 chromatin remodeling complex
